Glycerophospholipid metabolism in Microlunatus kandeliicorticis

Class: Membrane lipid metabolism. Proteins placed by automatic annotation (unreviewed entries).

Member: glycerol-3-phosphate dehydrogenase [NAD(P)(+)] (EC 1.1.1.94); glycerol-3-phosphate dehydrogenase (NAD(+)) (EC 1.1.1.8). Genes: gpsA (FHX74_003083, A0A7W3P6Z0)
  sn-glycerol 3-phosphate + NAD(+) = dihydroxyacetone phosphate + NADH + H(+) [RHEA:11092]
  sn-glycerol 3-phosphate + NADP(+) = dihydroxyacetone phosphate + NADPH + H(+) [RHEA:11096]
